# Galactose metabolism - Methanonatronarchaeum sp. AMET-Sl
KEGG pathway meae00052
Organism: Methanonatronarchaeum sp. AMET-Sl (Prokaryotes > Archaea > Methanobacteriota > Methanonatronarchaeum)
The steps and any description are KEGG's general ones. This genome's genes are matched to them by orthology.
Class: Metabolism > Carbohydrate metabolism

Reactions
  UDP-alpha-D-galactose <=> UDP-glucose. UDP-glucose <=> UDP-alpha-D-galactose (R00291, EC 5.1.3.2). Catalysed by UDP-glucose 4-epimerase: QEN48_00850, QEN48_01185, QEN48_01325.
  D-Glucose 1-phosphate <=> alpha-D-Glucose 6-phosphate (R00959, EC 5.4.2.2). Catalysed by phosphomannomutase / phosphoglucomutase: glmM (QEN48_00845).
